Organism: Oropetium thomaeum
Source: MapMan bin assignment (PLAZA 5.0)

Genes assigned to this bin (2):
- Ot_Chr2_gn32242
- Ot_Chr9_gn39675

MapMan bin: Protein modification > phosphorylation > protein serine/threonine phosphatase superfamily > PPP Fe-Zn-dependent phosphatase families > PP2A-class  phosphatase complexes > scaffold component A
Identifier: 18.4.25.1.2.1
Parent bin: Protein modification > phosphorylation > protein serine/threonine phosphatase superfamily > PPP Fe-Zn-dependent phosphatase families > PP2A-class  phosphatase complexes
